# 2-O-alpha-Mannosyl-D-glycerate Degradation (SMP0487178, PW510514)

Organism: Odoribacter laneus YIT 12061
Category: Metabolite Pathway / Metabolic
Propagated by homology from SMP0002108

## Genes in the diagram
HMPREF9449_00396, HMPREF9449_00896, mutL, HMPREF9449_01861

## Compounds and other labels in the diagram
2(α-D-Mannosyl)-D-glycerate; 2-O-(6-Phospho-α-mannosyl)-D-glycerate; 2-Phospho-D-glyceric acid; Adenosine diphosphate; Adenosine triphosphate; Gluconeogenesis; Glyceric acid; Hydrogen Ion; L-Malic acid; Mannose 6-phosphate; Water

## Summary
2-O-α-Mannosyl-D-glycerate (MG; also named as Alpha-Mannosylglycerate) is an organic compound that will affect the osmosis in hyperthermophilic archaea and bacteria. In E.coli, 2-O-α-mannosyl-D-glycerate PTS permease (mngA) import MG into cell, and then phosphorylate MG to 2-O-(6-phospho-α-mannosyl)-D-glycerate by phosphocarrier protein HPr. 2-O-(6-phospho-α-mannosyl)-D-glycerate is converted to glyceric acid as well as mannose 6-phosphate by alpha-mannosidase mngB. Finally, glyceric acid is catalyzed to 2-Phospho-D-glyceric acid with ATP as energy source by Glycerate kinase 2. E.coli can't use MG as osmotic stress protection, but it can use MG as a carbon source.